Organism: Kocuria turfanensis. Proteins placed by automatic annotation (unreviewed entries).

Sub-pathway: IMP from hypoxanthine
Step 1 of 1: hypoxanthine phosphoribosyltransferase (EC 2.4.2.8). Genes: KTU01_14380 (A0A512IC95)
  IMP + diphosphate = hypoxanthine + 5-phospho-alpha-D-ribose 1-diphosphate [RHEA:17973]
  GMP + diphosphate = guanine + 5-phospho-alpha-D-ribose 1-diphosphate [RHEA:25424]

Pathway: IMP biosynthesis via salvage pathway (purine metabolism) in Kocuria turfanensis.
